Pentose phosphate pathway in Haemonchus contortus
Subsystem of L4mf_union_c (haecon-GEM), a genome-scale metabolic model of Haemonchus contortus. It holds 4 reactions and 4 genes.

- ribose-1-phosphate <-> ribose-5-phosphate in the cytosol. D-Ribose 1,5-phosphomutase (EC 5.4.2.2, 5.4.2.7), encoded by V3C99_000120. Rhea 18793; KEGG R01057; MetaNetX MNXR103115, MNXR106810.
- ADP + H+ + ribose-5-phosphate <-> ATP + ribose in the cytosol. ATP:D-ribose 5-phosphotransferase (EC 2.7.1.15), encoded by V3C99_012176. Rhea 13697; KEGG R01051; MetaNetX MNXR103431, MNXR106804.
- 2-deoxy-D-ribose-1-phosphate -> 2-deoxy-D-ribose-5-phosphate in the cytosol. 2-deoxy-D-ribose 1-phosphate 1,5-phosphomutase (EC 5.4.2.7), encoded by V3C99_000120. Rhea 27658; KEGG R02749; MetaNetX MNXR103116.
- 2-deoxy-D-ribose-5-phosphate -> acetaldehyde + D-glyceraldehyde 3-phosphate in the cytosol. 2-deoxy-D-ribose-5-phosphate acetaldehyde-lyase (D-glyceraldehyde-3-phosphate-forming) (EC 4.1.2.4), encoded by V3C99_012157 or V3C99_016054. Rhea 12821; KEGG R01066; MetaNetX MNXR97787.